Glutathione biosynthesis in Fischerella thermalis JSC-11

Class: Sulfur metabolism. Proteins placed by automatic annotation (unreviewed entries).

Sub-pathway: glutathione from L-cysteine and L-glutamate
Step 2 of 2: glutathione synthase (EC 6.3.2.3). Genes: gshB (FJSC11DRAFT_2221, G6FTM4)
  gamma-L-glutamyl-L-cysteine + glycine + ATP = glutathione + ADP + phosphate + H(+) [RHEA:13557]
